# Biosynthesis of various plant secondary metabolites - Methanohalophilus mahii
KEGG pathway mmh00999
Organism: Methanohalophilus mahii (Prokaryotes > Archaea > Methanobacteriota > Methanohalophilus)
Projected from a reference pathway through KEGG orthologs, so not all of it need apply to this organism.
Class: Metabolism > Biosynthesis of other secondary metabolites

Reactions:
L-Methionine => S-Adenosyl-L-methionine. Orthophosphate + Diphosphate + S-Adenosyl-L-methionine <=> ATP + L-Methionine + H2O (R00177, EC 2.5.1.6). Catalysed by S-adenosylmethionine synthetase: Mmah_1636, Mmah_0522.
3-Dehydroshikimate => 3,5-Dehydroshikimate. 3-Dehydroshikimate + NADP+ <=> 3,5-Dehydroshikimate + NADPH + H+ (R12885, EC 1.1.1.25). Catalysed by shikimate dehydrogenase: Mmah_0238.
